One subsystem of AGORA2 Bacteroides fragilis str 3986 T B 9, a genome-scale metabolic model of Bacteroides fragilis str 3986 T B 9, version 2.01: 110 reactions and 13 genes.

- 10-methyl-trans-undec-2-enoyl-ACP + proton + Nicotinamide adenine dinucleotide - reduced -> 10-methyl-undecanoyl-ACP + Nicotinamide adenine dinucleotide in the cytosol. 10-methyl-trans-undec-2-enoyl-ACPNAD+ oxidoreductase (A-specific) (EC 1.3.1.9), encoded by M083_RS16890.
- 10-methyl-undecanoyl-ACP + proton + Malonyl-[acyl-carrier protein] -> 12-methyl-3-oxo-tridecanoyl-ACP + acyl carrier protein + Carbon dioxide in the cytosol. 10-methyl-undecanoyl-ACPmalonyl-[acyl-carrier-protein] C-acyltransferase (decarboxylating) (EC 2.3.1.41), encoded by (M083_RS08240 or M083_RS04300) and M083_RS20260.
- 12-methyl-3-oxo-tridecanoyl-ACP + proton + Nicotinamide adenine dinucleotide phosphate - reduced <-> 12-methyl-3-hydroxy-tridecanoyl-ACP + Nicotinamide adenine dinucleotide phosphate in the cytosol. 12-methyl-3-oxo-tridecanoyl-ACPNADP+ oxidoreductase (EC 1.1.1.100), encoded by M083_RS06945 or M083_RS04170 or M083_RS17620.
- acyl carrier protein + Carbon dioxide + Water + Myristoyl-ACP (n-C14:0ACP) + 2 Nicotinamide adenine dinucleotide phosphate -> Dodecanoyl-ACP (n-C12:0ACP) + 3 proton + Malonyl-[acyl-carrier protein] + 2 Nicotinamide adenine dinucleotide phosphate - reduced in the cytosol. Fatty-acyl-ACP synthase (n-C14:0ACP), reversed, no gene assigned.
- Dodecanoyl-ACP (n-C12:0ACP) + proton + Malonyl-[acyl-carrier protein] -> 3-Oxotetradecanoyl-[acyl-carrier protein] + acyl carrier protein + Carbon dioxide in the cytosol. 3-oxoacyl-[acyl-carrier-protein] synthase (n-C14:0) (EC 2.3.1.41), encoded by (M083_RS04300 or M083_RS08240) and M083_RS20260.
- 3-Oxotetradecanoyl-[acyl-carrier protein] + proton + Nicotinamide adenine dinucleotide phosphate - reduced <-> (R)-3-Hydroxytetradecanoyl-[acyl-carrier protein] + Nicotinamide adenine dinucleotide phosphate in the cytosol. 3-oxoacyl-[acyl-carrier-protein] reductase (n-C14:0) (EC 1.1.1.100), encoded by M083_RS04170 or M083_RS06945 or M083_RS17620.
- (R)-3-Hydroxytetradecanoyl-[acyl-carrier protein] -> Water + trans-Tetradec-2-enoyl-[acyl-carrier protein] in the cytosol. 3-hydroxyacyl-[acyl-carrier-protein] dehydratase (n-C14:0) (EC 4.2.1.59), no gene assigned.
- proton + Nicotinamide adenine dinucleotide - reduced + trans-Tetradec-2-enoyl-[acyl-carrier protein] -> Myristoyl-ACP (n-C14:0ACP) + Nicotinamide adenine dinucleotide in the cytosol. enoyl-[acyl-carrier-protein] reductase (NADH) (n-C14:0) (EC 1.3.1.9), encoded by M083_RS16890.
- proton + Malonyl-[acyl-carrier protein] + Myristoyl-ACP (n-C14:0ACP) -> 3-Oxohexadecanoyl-[acyl-carrier protein] + acyl carrier protein + Carbon dioxide in the cytosol. 3-oxoacyl-[acyl-carrier-protein] synthase (n-C16:0) (EC 2.3.1.41), encoded by M083_RS20260 and (M083_RS08240 or M083_RS04300).
- 3-Oxohexadecanoyl-[acyl-carrier protein] + proton + Nicotinamide adenine dinucleotide phosphate - reduced <-> R-3-hydroxypalmitoyl-[acyl-carrier protein] + Nicotinamide adenine dinucleotide phosphate in the cytosol. 3-oxoacyl-[acyl-carrier-protein] reductase (n-C16:0) (EC 1.1.1.100), encoded by M083_RS04170 or M083_RS06945 or M083_RS17620.
- R-3-hydroxypalmitoyl-[acyl-carrier protein] -> Water + trans-Hexadec-2-enoyl-[acyl-carrier protein] in the cytosol. 3-hydroxyacyl-[acyl-carrier-protein] dehydratase (n-C16:0) (EC 4.2.1.59), no gene assigned.
- proton + Nicotinamide adenine dinucleotide - reduced + trans-Hexadec-2-enoyl-[acyl-carrier protein] -> Nicotinamide adenine dinucleotide + Palmitoyl-ACP (n-C16:0ACP) in the cytosol. enoyl-[acyl-carrier-protein] reductase (NADH) (n-C16:0) (EC 1.3.1.9), encoded by M083_RS16890.
- proton + Malonyl-[acyl-carrier protein] + Palmitoyl-ACP (n-C16:0ACP) -> 3-Oxooctadecanoyl-[acyl-carrier protein] + acyl carrier protein + Carbon dioxide in the cytosol. 3-oxoacyl-[acyl-carrier-protein] synthase (n-C18:0) (EC 2.3.1.41), encoded by M083_RS20260 and (M083_RS04300 or M083_RS08240).
- 3-Oxooctadecanoyl-[acyl-carrier protein] + proton + Nicotinamide adenine dinucleotide phosphate - reduced <-> (R)-3-Hydroxyoctadecanoyl-[acyl-carrier protein] + Nicotinamide adenine dinucleotide phosphate in the cytosol. 3-oxoacyl-[acyl-carrier-protein] reductase (n-C18:0) (EC 1.1.1.100), encoded by M083_RS04170 or M083_RS06945 or M083_RS17620.
- (R)-3-Hydroxyoctadecanoyl-[acyl-carrier protein] -> Water + trans-octadec-2-enoyl-[acyl-carrier protein] in the cytosol. 3-hydroxyacyl-[acyl-carrier-protein] dehydratase (n-C18:0) (EC 4.2.1.59), no gene assigned.
- proton + Nicotinamide adenine dinucleotide - reduced + trans-octadec-2-enoyl-[acyl-carrier protein] -> Nicotinamide adenine dinucleotide + Octadecanoyl-ACP (n-C18:0ACP) in the cytosol. enoyl-[acyl-carrier-protein] reductase (NADH) (n-C18:0) (EC 1.3.1.9), encoded by M083_RS16890.
- proton + Malonyl-[acyl-carrier protein] + Octanoyl-ACP (n-C8:0ACP) -> 3-Oxodecanoyl-[acyl-carrier protein] + acyl carrier protein + Carbon dioxide in the cytosol. 3-oxoacyl-[acyl-carrier-protein] synthase (n-C10:0) (EC 2.3.1.41), encoded by M083_RS20260 and (M083_RS04300 or M083_RS08240).
- 3-Oxodecanoyl-[acyl-carrier protein] + proton + Nicotinamide adenine dinucleotide phosphate - reduced <-> (R)-3-Hydroxydecanoyl-[acyl-carrier protein] + Nicotinamide adenine dinucleotide phosphate in the cytosol. 3-oxoacyl-[acyl-carrier-protein] reductase (n-C10:0) (EC 1.1.1.100), encoded by M083_RS04170 or M083_RS06945 or M083_RS17620.
- (R)-3-Hydroxydecanoyl-[acyl-carrier protein] -> Water + trans-Dec-2-enoyl-[acyl-carrier protein] in the cytosol. 3-hydroxyacyl-[acyl-carrier-protein] dehydratase (n-C10:0) (EC 4.2.1.59), no gene assigned.
- proton + Nicotinamide adenine dinucleotide - reduced + trans-Dec-2-enoyl-[acyl-carrier protein] -> Decanoyl-ACP (n-C10:0ACP) + Nicotinamide adenine dinucleotide in the cytosol. enoyl-[acyl-carrier-protein] reductase (NADH) (n-C10:0) (EC 1.3.1.9), encoded by M083_RS16890.
- Decanoyl-ACP (n-C10:0ACP) + proton + Malonyl-[acyl-carrier protein] -> 3-Oxododecanoyl-[acyl-carrier protein] + acyl carrier protein + Carbon dioxide in the cytosol. 3-oxoacyl-[acyl-carrier-protein] synthase (n-C12:0) (EC 2.3.1.41), encoded by M083_RS20260 and (M083_RS04300 or M083_RS08240).
- 3-Oxododecanoyl-[acyl-carrier protein] + proton + Nicotinamide adenine dinucleotide phosphate - reduced <-> (R)-3-Hydroxydodecanoyl-[acyl-carrier protein] + Nicotinamide adenine dinucleotide phosphate in the cytosol. 3-oxoacyl-[acyl-carrier-protein] reductase (n-C12:0) (EC 1.1.1.100), encoded by M083_RS17620 or M083_RS04170 or M083_RS06945.
- (R)-3-Hydroxydodecanoyl-[acyl-carrier protein] -> Water + trans-Dodec-2-enoyl-[acyl-carrier protein] in the cytosol. 3-hydroxyacyl-[acyl-carrier-protein] dehydratase (n-C12:0) (EC 4.2.1.59), no gene assigned.
- proton + Nicotinamide adenine dinucleotide - reduced + trans-Dodec-2-enoyl-[acyl-carrier protein] -> Dodecanoyl-ACP (n-C12:0ACP) + Nicotinamide adenine dinucleotide in the cytosol. enoyl-[acyl-carrier-protein] reductase (NADH) (n-C12:0) (EC 1.3.1.9), encoded by M083_RS16890.
- 10-methyl-dodecanoyl-ACP + proton + Malonyl-[acyl-carrier protein] -> 12-methyl-3-oxo-tetra-decanoyl-ACP + acyl carrier protein + Carbon dioxide in the cytosol. 10-methyl-dodecanoyl-ACPmalonyl-[acyl-carrier-protein] C-acyltransferase (decarboxylating) (EC 2.3.1.41), encoded by M083_RS20260 and (M083_RS08240 or M083_RS04300).
- 12-methyl-3-oxo-tetra-decanoyl-ACP + proton + Nicotinamide adenine dinucleotide phosphate - reduced <-> 12-methyl-3-hydroxy-tetra-decanoyl-ACP + Nicotinamide adenine dinucleotide phosphate in the cytosol. 12-methyl-3-oxo-tetra-decanoyl-ACPNADP+ oxidoreductase (EC 1.1.1.100), encoded by M083_RS17620 or M083_RS04170 or M083_RS06945.
- 12-methyl-3-hydroxy-tetra-decanoyl-ACP -> 12-methyl-trans-tetra-dec-2-enoyl-ACP + Water in the cytosol. 12-methyl-3-hydroxy-tetra-decanoyl-ACP hydro-lyase (EC 4.2.1.59), no gene assigned.
- 12-methyl-trans-tetra-dec-2-enoyl-ACP + proton + Nicotinamide adenine dinucleotide - reduced -> 12-methyl-tetra-decanoyl-ACP + Nicotinamide adenine dinucleotide in the cytosol. 12-methyl-trans-tetra-dec-2-enoyl-ACPNAD+ oxidoreductase (A-specific) (EC 1.3.1.9), encoded by M083_RS16890.
- 12-methyl-tetra-decanoyl-ACP + proton + Malonyl-[acyl-carrier protein] -> 14-methyl-3-oxo-hexa-decanoyl-ACP + acyl carrier protein + Carbon dioxide in the cytosol. 12-methyl-tetra-decanoyl-ACPmalonyl-[acyl-carrier-protein] C-acyltransferase (decarboxylating) (EC 2.3.1.41), encoded by M083_RS20260 and (M083_RS04300 or M083_RS08240).
- 14-methyl-3-oxo-hexa-decanoyl-ACP + proton + Nicotinamide adenine dinucleotide phosphate - reduced <-> 14-methyl-3-hydroxy-hexa-decanoyl-ACP + Nicotinamide adenine dinucleotide phosphate in the cytosol. 14-methyl-3-oxo-hexa-decanoyl-ACPNADP+ oxidoreductase (EC 1.1.1.100), encoded by M083_RS04170 or M083_RS06945 or M083_RS17620.
- 14-methyl-3-hydroxy-hexa-decanoyl-ACP -> 14-methyl-trans-hexa-dec-2-enoyl-ACP + Water in the cytosol. 14-methyl-3-hydroxy-hexa-decanoyl-ACP hydro-lyase (EC 4.2.1.59), no gene assigned.
- 14-methyl-trans-hexa-dec-2-enoyl-ACP + proton + Nicotinamide adenine dinucleotide - reduced -> 14-methyl-hexa-decanoyl-ACP + Nicotinamide adenine dinucleotide in the cytosol. 14-methyl-trans-hexa-dec-2-enoyl-ACPNAD+ oxidoreductase (A-specific) (EC 1.3.1.9), encoded by M083_RS16890.
- 11-methyl-dodecanoyl-ACP + proton + Malonyl-[acyl-carrier protein] -> 13-methyl-3-oxo-tetra-decanoyl-ACP + acyl carrier protein + Carbon dioxide in the cytosol. 11-methyl-dodecanoyl-ACPmalonyl-[acyl-carrier-protein] C-acyltransferase (decarboxylating) (EC 2.3.1.41), encoded by (M083_RS04300 or M083_RS08240) and M083_RS20260.
- 13-methyl-3-oxo-tetra-decanoyl-ACP + proton + Nicotinamide adenine dinucleotide phosphate - reduced <-> 13-methyl-3-hydroxy-tetra-decanoyl-ACP + Nicotinamide adenine dinucleotide phosphate in the cytosol. 13-methyl-3-oxo-tetra-decanoyl-ACPNADP+ oxidoreductase (EC 1.1.1.100), encoded by M083_RS17620 or M083_RS06945 or M083_RS04170.
- 13-methyl-3-hydroxy-tetra-decanoyl-ACP -> 13-methyl-trans-tetra-dec-2-enoyl-ACP + Water in the cytosol. 13-methyl-3-hydroxy-tetra-decanoyl-ACP hydro-lyase (EC 4.2.1.59), no gene assigned.
- 13-methyl-trans-tetra-dec-2-enoyl-ACP + proton + Nicotinamide adenine dinucleotide - reduced -> 13-methyl-tetra-decanoyl-ACP + Nicotinamide adenine dinucleotide in the cytosol. 13-methyl-trans-tetra-dec-2-enoyl-ACPNAD+ oxidoreductase (A-specific) (EC 1.3.1.9), encoded by M083_RS16890.
- 13-methyl-tetra-decanoyl-ACP + proton + Malonyl-[acyl-carrier protein] -> 15-methyl-3-oxo-hexa-decanoyl-ACP + acyl carrier protein + Carbon dioxide in the cytosol. 13-methyl-tetra-decanoyl-ACPmalonyl-[acyl-carrier-protein] C-acyltransferase (decarboxylating) (EC 2.3.1.41), encoded by M083_RS20260 and (M083_RS04300 or M083_RS08240).
- 15-methyl-3-oxo-hexa-decanoyl-ACP + proton + Nicotinamide adenine dinucleotide phosphate - reduced <-> 15-methyl-3-hydroxy-hexa-decanoyl-ACP + Nicotinamide adenine dinucleotide phosphate in the cytosol. 15-methyl-3-oxo-hexa-decanoyl-ACPNADP+ oxidoreductase (EC 1.1.1.100), encoded by M083_RS17620 or M083_RS06945 or M083_RS04170.
- 15-methyl-3-hydroxy-hexa-decanoyl-ACP -> 15-methyl-trans-hexa-dec-2-enoyl-ACP + Water in the cytosol. 15-methyl-3-hydroxy-hexa-decanoyl-ACP hydro-lyase (EC 4.2.1.59), no gene assigned.
- 15-methyl-trans-hexa-dec-2-enoyl-ACP + proton + Nicotinamide adenine dinucleotide - reduced -> 15-methyl-hexa-decanoyl-ACP + Nicotinamide adenine dinucleotide in the cytosol. 15-methyl-trans-hexa-dec-2-enoyl-ACPNAD+ oxidoreductase (A-specific) (EC 1.3.1.9), encoded by M083_RS16890.
- 12-methyl-tridecanoyl-ACP + proton + Malonyl-[acyl-carrier protein] -> 14-methyl-3-oxo-pentadecanoyl-ACP + acyl carrier protein + Carbon dioxide in the cytosol. 12-methyl-tridecanoyl-ACPmalonyl-[acyl-carrier-protein] C-acyltransferase (decarboxylating) (EC 2.3.1.41), encoded by M083_RS20260 and (M083_RS08240 or M083_RS04300).
- 14-methyl-3-oxo-pentadecanoyl-ACP + proton + Nicotinamide adenine dinucleotide phosphate - reduced <-> 14-methyl-3-hydroxy-pentadecanoyl-ACP + Nicotinamide adenine dinucleotide phosphate in the cytosol. 14-methyl-3-oxo-pentadecanoyl-ACPNADP+ oxidoreductase (EC 1.1.1.100), encoded by M083_RS17620 or M083_RS06945 or M083_RS04170.
- 2-methylpropionyl-ACP,isobutyryl-ACP + proton + Malonyl-[acyl-carrier protein] -> 4-methyl-3-oxo-pentanoyl-ACP + acyl carrier protein + Carbon dioxide in the cytosol. 2-methylpropionyl-ACPmalonyl-[acyl-carrier-protein] C-acyltransferase (decarboxylating) (EC 2.3.1.41), encoded by (M083_RS04300 or M083_RS08240) and M083_RS20260.
- 4-methyl-3-oxo-pentanoyl-ACP + proton + Nicotinamide adenine dinucleotide phosphate - reduced <-> 4-methyl-3-hydroxy-pentanoyl-ACP + Nicotinamide adenine dinucleotide phosphate in the cytosol. 4-methyl-3-oxo-pentanoyl-ACPNADP+ oxidoreductase (EC 1.1.1.100), encoded by M083_RS04170 or M083_RS06945 or M083_RS17620.
- 3-methylbutanoyl-ACP,isovaleryl-ACP + proton + Malonyl-[acyl-carrier protein] -> 5-methyl-3-oxo-hexanoyl-ACP + acyl carrier protein + Carbon dioxide in the cytosol. 3-methylbutanoyl-ACPmalonyl-[acyl-carrier-protein] C-acyltransferase (decarboxylating) (EC 2.3.1.41), encoded by M083_RS20260 and (M083_RS08240 or M083_RS04300).
- 5-methyl-3-oxo-hexanoyl-ACP + proton + Nicotinamide adenine dinucleotide phosphate - reduced <-> 5-methyl-3-hydroxy-hexanoyl-ACP + Nicotinamide adenine dinucleotide phosphate in the cytosol. 5-methyl-3-oxo-hexanoyl-ACPNADP+ oxidoreductase (EC 1.1.1.100), encoded by M083_RS04170 or M083_RS06945 or M083_RS17620.
- 5-methyl-3-hydroxy-hexanoyl-ACP -> 5-methyl-trans-hex-2-enoyl-ACP + Water in the cytosol. 5-methyl-3-hydroxy-hexanoyl-ACP hydro-lyase (EC 4.2.1.59), no gene assigned.
- 5-methyl-trans-hex-2-enoyl-ACP + proton + Nicotinamide adenine dinucleotide - reduced -> 5-methyl-hexanoyl-ACP + Nicotinamide adenine dinucleotide in the cytosol. 5-methyl-trans-hex-2-enoyl-ACPNAD+ oxidoreductase (A-specific) (EC 1.3.1.9), encoded by M083_RS16890.
- 5-methyl-hexanoyl-ACP + proton + Malonyl-[acyl-carrier protein] -> 7-methyl-3-oxo-octanoyl-ACP + acyl carrier protein + Carbon dioxide in the cytosol. 5-methyl-hexanoyl-ACPmalonyl-[acyl-carrier-protein] C-acyltransferase (decarboxylating) (EC 2.3.1.41), encoded by M083_RS20260 and (M083_RS08240 or M083_RS04300).
- 7-methyl-3-oxo-octanoyl-ACP + proton + Nicotinamide adenine dinucleotide phosphate - reduced <-> 7-methyl-3-hydroxy-octanoyl-ACP + Nicotinamide adenine dinucleotide phosphate in the cytosol. 7-methyl-3-oxo-octanoyl-ACPNADP+ oxidoreductase (EC 1.1.1.100), encoded by M083_RS06945 or M083_RS04170 or M083_RS17620.
- 7-methyl-3-hydroxy-octanoyl-ACP -> 7-methyl-trans-oct-2-enoyl-ACP + Water in the cytosol. 7-methyl-3-hydroxy-octanoyl-ACP hydro-lyase (EC 4.2.1.59), no gene assigned.
- 7-methyl-trans-oct-2-enoyl-ACP + proton + Nicotinamide adenine dinucleotide - reduced -> 7-methyl-octanoyl-ACP + Nicotinamide adenine dinucleotide in the cytosol. 7-methyl-trans-oct-2-enoyl-ACPNAD+ oxidoreductase (A-specific) (EC 1.3.1.9), encoded by M083_RS16890.
- 7-methyl-octanoyl-ACP + proton + Malonyl-[acyl-carrier protein] -> 9-methyl-3-oxo-decanoyl-ACP + acyl carrier protein + Carbon dioxide in the cytosol. 7-methyl-octanoyl-ACPmalonyl-[acyl-carrier-protein] C-acyltransferase (decarboxylating) (EC 2.3.1.41), encoded by (M083_RS08240 or M083_RS04300) and M083_RS20260.
- 9-methyl-3-oxo-decanoyl-ACP + proton + Nicotinamide adenine dinucleotide phosphate - reduced <-> 9-methyl-3-hydroxy-decanoyl-ACP + Nicotinamide adenine dinucleotide phosphate in the cytosol. 9-methyl-3-oxo-decanoyl-ACPNADP+ oxidoreductase (EC 1.1.1.100), encoded by M083_RS04170 or M083_RS06945 or M083_RS17620.
- 9-methyl-3-hydroxy-decanoyl-ACP -> 9-methyl-trans-dec-2-enoyl-ACP + Water in the cytosol. 9-methyl-3-hydroxy-decanoyl-ACP hydro-lyase (EC 4.2.1.59), no gene assigned.
- 9-methyl-trans-dec-2-enoyl-ACP + proton + Nicotinamide adenine dinucleotide - reduced -> 9-methyl-decanoyl-ACP + Nicotinamide adenine dinucleotide in the cytosol. 9-methyl-trans-dec-2-enoyl-ACPNAD+ oxidoreductase (A-specific) (EC 1.3.1.9), encoded by M083_RS16890.
- 9-methyl-decanoyl-ACP + proton + Malonyl-[acyl-carrier protein] -> 11-methyl-3-oxo-dodecanoyl-ACP + acyl carrier protein + Carbon dioxide in the cytosol. 9-methyl-decanoyl-ACPmalonyl-[acyl-carrier-protein] C-acyltransferase (decarboxylating) (EC 2.3.1.41), encoded by M083_RS20260 and (M083_RS08240 or M083_RS04300).
- 11-methyl-3-oxo-dodecanoyl-ACP + proton + Nicotinamide adenine dinucleotide phosphate - reduced <-> 11-methyl-3-hydroxy-dodecanoyl-ACP + Nicotinamide adenine dinucleotide phosphate in the cytosol. 11-methyl-3-oxo-dodecanoyl-ACPNADP+ oxidoreductase (EC 1.1.1.100), encoded by M083_RS17620 or M083_RS06945 or M083_RS04170.
- 11-methyl-3-hydroxy-dodecanoyl-ACP -> 11-methyl-trans-dodec-2-enoyl-ACP + Water in the cytosol. 11-methyl-3-hydroxy-dodecanoyl-ACP hydro-lyase (EC 4.2.1.59), no gene assigned.
- 11-methyl-trans-dodec-2-enoyl-ACP + proton + Nicotinamide adenine dinucleotide - reduced -> 11-methyl-dodecanoyl-ACP + Nicotinamide adenine dinucleotide in the cytosol. 11-methyl-trans-dodec-2-enoyl-ACPNAD+ oxidoreductase (A-specific) (EC 1.3.1.9), encoded by M083_RS16890.
- 2-methylbutanoyl-ACP,2-methylbutyryl-ACP + proton + Malonyl-[acyl-carrier protein] -> 4-methyl-3-oxo-hexanoyl-ACP + acyl carrier protein + Carbon dioxide in the cytosol. 4-methyl-3-oxo-hexanoyl-ACPmalonyl-[acyl-carrier-protein] C-acyltransferase (decarboxylating) (EC 2.3.1.41), encoded by (M083_RS08240 or M083_RS04300) and M083_RS20260.
- 4-methyl-3-oxo-hexanoyl-ACP + proton + Nicotinamide adenine dinucleotide phosphate - reduced <-> 4-methyl-3-hydroxy-hexanoyl-ACP + Nicotinamide adenine dinucleotide phosphate in the cytosol. 4-methyl-3-oxo-hexanoyl-ACPNADP+ oxidoreductase (EC 1.1.1.100), encoded by M083_RS17620 or M083_RS06945 or M083_RS04170.
- 4-methyl-3-hydroxy-hexanoyl-ACP -> 4-methyl-trans-hex-2-enoyl-ACP + Water in the cytosol. 4-methyl-3-hydroxy-hexanoyl-ACP hydro-lyase (EC 4.2.1.59), no gene assigned.
- 4-methyl-trans-hex-2-enoyl-ACP + proton + Nicotinamide adenine dinucleotide - reduced -> 4-methyl-hexanoyl-ACP + Nicotinamide adenine dinucleotide in the cytosol. 4-methyl-trans-hex-2-enoyl-ACPNAD+ oxidoreductase (A-specific) (EC 1.3.1.9), encoded by M083_RS16890.
- 4-methyl-hexanoyl-ACP + proton + Malonyl-[acyl-carrier protein] -> 6-methyl-3-oxo-octanoyl-ACP + acyl carrier protein + Carbon dioxide in the cytosol. 4-methyl-hexanoyl-ACPmalonyl-[acyl-carrier-protein] C-acyltransferase (decarboxylating) (EC 2.3.1.41), encoded by (M083_RS08240 or M083_RS04300) and M083_RS20260.
- 6-methyl-3-oxo-octanoyl-ACP + proton + Nicotinamide adenine dinucleotide phosphate - reduced <-> 6-methyl-3-hydroxy-octanoyl-ACP + Nicotinamide adenine dinucleotide phosphate in the cytosol. 6-methyl-3-oxo-octanoyl-ACPNADP+ oxidoreductase (EC 1.1.1.100), encoded by M083_RS17620 or M083_RS06945 or M083_RS04170.
- 6-methyl-3-hydroxy-octanoyl-ACP -> 6-methyl-trans-oct-2-enoyl-ACP + Water in the cytosol. 6-methyl-3-hydroxy-octanoyl-ACP hydro-lyase (EC 4.2.1.59), no gene assigned.
- 6-methyl-trans-oct-2-enoyl-ACP + proton + Nicotinamide adenine dinucleotide - reduced -> 6-methyl-octanoyl-ACP + Nicotinamide adenine dinucleotide in the cytosol. 6-methyl-trans-oct-2-enoyl-ACPNAD+ oxidoreductase (A-specific) (EC 1.3.1.9), encoded by M083_RS16890.
- 6-methyl-octanoyl-ACP + proton + Malonyl-[acyl-carrier protein] -> 8-methyl-3-oxo-decanoyl-ACP + acyl carrier protein + Carbon dioxide in the cytosol. 6-methyl-octanoyl-ACPmalonyl-[acyl-carrier-protein] C-acyltransferase (decarboxylating) (EC 2.3.1.41), encoded by (M083_RS08240 or M083_RS04300) and M083_RS20260.
- 8-methyl-3-oxo-decanoyl-ACP + proton + Nicotinamide adenine dinucleotide phosphate - reduced <-> 8-methyl-3-hydroxy-decanoyl-ACP + Nicotinamide adenine dinucleotide phosphate in the cytosol. 8-methyl-3-oxo-decanoyl-ACPNADP+ oxidoreductase (EC 1.1.1.100), encoded by M083_RS17620 or M083_RS06945 or M083_RS04170.
- 8-methyl-3-hydroxy-decanoyl-ACP -> 8-methyl-trans-dec-2-enoyl-ACP + Water in the cytosol. 8-methyl-3-hydroxy-decanoyl-ACP hydro-lyase (EC 4.2.1.59), no gene assigned.
- 8-methyl-trans-dec-2-enoyl-ACP + proton + Nicotinamide adenine dinucleotide - reduced -> 8-methyl-decanoyl-ACP + Nicotinamide adenine dinucleotide in the cytosol. 8-methyl-trans-dec-2-enoyl-ACPNAD+ oxidoreductase (A-specific) (EC 1.3.1.9), encoded by M083_RS16890.
- 8-methyl-decanoyl-ACP + proton + Malonyl-[acyl-carrier protein] -> 10-methyl-3-oxo-dodecanoyl-ACP + acyl carrier protein + Carbon dioxide in the cytosol. 8-methyl-decanoyl-ACPmalonyl-[acyl-carrier-protein] C-acyltransferase (decarboxylating) (EC 2.3.1.41), encoded by (M083_RS08240 or M083_RS04300) and M083_RS20260.
- 10-methyl-3-oxo-dodecanoyl-ACP + proton + Nicotinamide adenine dinucleotide phosphate - reduced <-> 10-methyl-3-hydroxy-dodecanoyl-ACP + Nicotinamide adenine dinucleotide phosphate in the cytosol. 10-methyl-3-oxo-dodecanoyl-ACPNADP+ oxidoreductase (EC 1.1.1.100), encoded by M083_RS17620 or M083_RS04170 or M083_RS06945.
- 10-methyl-3-hydroxy-dodecanoyl-ACP -> 10-methyl-trans-dodec-2-enoyl-ACP + Water in the cytosol. 10-methyl-3-hydroxy-dodecanoyl-ACP hydro-lyase (EC 4.2.1.59), no gene assigned.
- 10-methyl-trans-dodec-2-enoyl-ACP + proton + Nicotinamide adenine dinucleotide - reduced -> 10-methyl-dodecanoyl-ACP + Nicotinamide adenine dinucleotide in the cytosol. 10-methyl-trans-dodec-2-enoyl-ACPNAD+ oxidoreductase (A-specific) (EC 1.3.1.9), encoded by M083_RS16890.
- 4-methyl-pentanoyl-ACP + proton + Malonyl-[acyl-carrier protein] -> 6-methyl-3-oxo-heptanoyl-ACP + acyl carrier protein + Carbon dioxide in the cytosol. 4-methyl-pentanoyl-ACPmalonyl-[acyl-carrier-protein] C-acyltransferase (decarboxylating) (EC 2.3.1.41), encoded by (M083_RS04300 or M083_RS08240) and M083_RS20260.
- 6-methyl-3-oxo-heptanoyl-ACP + proton + Nicotinamide adenine dinucleotide phosphate - reduced <-> 6-methyl-3-hydroxy-heptanoyl-ACP + Nicotinamide adenine dinucleotide phosphate in the cytosol. 6-methyl-3-oxo-heptanoyl-ACPNADP+ oxidoreductase (EC 1.1.1.100), encoded by M083_RS04170 or M083_RS06945 or M083_RS17620.
- Butyryl-ACP (n-C4:0ACP) + proton + Malonyl-[acyl-carrier protein] -> 3-Oxohexanoyl-[acyl-carrier protein] + acyl carrier protein + Carbon dioxide in the cytosol. 3-oxoacyl-[acyl-carrier-protein] synthase (n-C6:0) (EC 2.3.1.41), encoded by M083_RS20260 and (M083_RS08240 or M083_RS04300).
- 3-Oxohexanoyl-[acyl-carrier protein] + proton + Nicotinamide adenine dinucleotide phosphate - reduced <-> (R)-3-Hydroxyhexanoyl-[acyl-carrier protein] + Nicotinamide adenine dinucleotide phosphate in the cytosol. 3-oxoacyl-[acyl-carrier-protein] reductase (n-C6:0) (EC 1.1.1.100), encoded by M083_RS17620 or M083_RS04170 or M083_RS06945.
- (R)-3-Hydroxyhexanoyl-[acyl-carrier protein] -> Water + trans-Hex-2-enoyl-[acyl-carrier protein] in the cytosol. 3-hydroxyacyl-[acyl-carrier-protein] dehydratase (n-C6:0) (EC 4.2.1.59), no gene assigned.
- proton + Nicotinamide adenine dinucleotide - reduced + trans-Hex-2-enoyl-[acyl-carrier protein] -> Hexanoyl-ACP (n-C6:0ACP) + Nicotinamide adenine dinucleotide in the cytosol. enoyl-[acyl-carrier-protein] reductase (NADH) (n-C6:0) (EC 1.3.1.9), encoded by M083_RS16890.
- proton + Hexanoyl-ACP (n-C6:0ACP) + Malonyl-[acyl-carrier protein] -> 3-Oxooctanoyl-[acyl-carrier protein] + acyl carrier protein + Carbon dioxide in the cytosol. 3-oxoacyl-[acyl-carrier-protein] synthase (n-C8:0) (EC 2.3.1.41), encoded by M083_RS20260 and (M083_RS08240 or M083_RS04300).
- 3-Oxooctanoyl-[acyl-carrier protein] + proton + Nicotinamide adenine dinucleotide phosphate - reduced <-> (R)-3-Hydroxyoctanoyl-[acyl-carrier protein] + Nicotinamide adenine dinucleotide phosphate in the cytosol. 3-oxoacyl-[acyl-carrier-protein] reductase (n-C8:0) (EC 1.1.1.100), encoded by M083_RS17620 or M083_RS04170 or M083_RS06945.
- (R)-3-Hydroxyoctanoyl-[acyl-carrier protein] -> Water + trans-Oct-2-enoyl-[acyl-carrier protein] in the cytosol. 3-hydroxyacyl-[acyl-carrier-protein] dehydratase (n-C8:0) (EC 4.2.1.59), no gene assigned.
- proton + Nicotinamide adenine dinucleotide - reduced + trans-Oct-2-enoyl-[acyl-carrier protein] -> Nicotinamide adenine dinucleotide + Octanoyl-ACP (n-C8:0ACP) in the cytosol. enoyl-[acyl-carrier-protein] reductase (NADH) (n-C8:0) (EC 1.3.1.9), encoded by M083_RS16890.
- 6-methyl-heptanoyl-ACP + proton + Malonyl-[acyl-carrier protein] -> 8-methyl-3-oxo-nonanoyl-ACP + acyl carrier protein + Carbon dioxide in the cytosol. 6-methyl-heptanoyl-ACPmalonyl-[acyl-carrier-protein] C-acyltransferase (decarboxylating) (EC 2.3.1.41), encoded by M083_RS20260 and (M083_RS08240 or M083_RS04300).
- 8-methyl-3-oxo-nonanoyl-ACP + proton + Nicotinamide adenine dinucleotide phosphate - reduced <-> 8-methyl-3-hydroxy-nonanoyl-ACP + Nicotinamide adenine dinucleotide phosphate in the cytosol. 8-methyl-3-oxo-nonanoyl-ACPNADP+ oxidoreductase (EC 1.1.1.100), encoded by M083_RS06945 or M083_RS04170 or M083_RS17620.
- 8-methyl-nonanoyl-ACP + proton + Malonyl-[acyl-carrier protein] -> 10-methyl-3-oxo-undecanoyl-ACP + acyl carrier protein + Carbon dioxide in the cytosol. 8-methyl-nonanoyl-ACPmalonyl-[acyl-carrier-protein] C-acyltransferase (decarboxylating) (EC 2.3.1.41), encoded by (M083_RS04300 or M083_RS08240) and M083_RS20260.
- 10-methyl-3-oxo-undecanoyl-ACP + proton + Nicotinamide adenine dinucleotide phosphate - reduced <-> 10-methyl-3-hydroxy-undecanoyl-ACP + Nicotinamide adenine dinucleotide phosphate in the cytosol. 10-methyl-3-oxo-undecanoyl-ACPNADP+ oxidoreductase (EC 1.1.1.100), encoded by M083_RS17620 or M083_RS04170 or M083_RS06945.
- Acetyl-ACP + proton + Malonyl-[acyl-carrier protein] -> acyl carrier protein + Acetoacetyl-ACP + Carbon dioxide in the cytosol. beta-ketoacyl-ACP synthase (EC 2.3.1.41), encoded by M083_RS20260 and (M083_RS04300 or M083_RS08240).
- Acetoacetyl-ACP + proton + Nicotinamide adenine dinucleotide phosphate - reduced <-> (3R)-3-Hydroxyacyl-[acyl-carrier protein] + Nicotinamide adenine dinucleotide phosphate in the cytosol. 3-oxoacyl-[acyl-carrier-protein] reductase (n-C4:0) (EC 1.1.1.100), encoded by M083_RS06945 or M083_RS04170 or M083_RS17620.
- (3R)-3-Hydroxyacyl-[acyl-carrier protein] -> But-2-enoyl-[acyl-carrier protein] + Water in the cytosol. 3-hydroxyacyl-[acyl-carrier-protein] dehydratase (n-C4:0) (EC 4.2.1.59), no gene assigned.
- But-2-enoyl-[acyl-carrier protein] + proton + Nicotinamide adenine dinucleotide - reduced -> Butyryl-ACP (n-C4:0ACP) + Nicotinamide adenine dinucleotide in the cytosol. enoyl-[acyl-carrier-protein] reductase (NADH) (n-C4:0) (EC 1.3.1.9), encoded by M083_RS16890.
- 12-methyl-trans-tridec-2-enoyl-ACP + proton + Nicotinamide adenine dinucleotide - reduced -> 12-methyl-tridecanoyl-ACP + Nicotinamide adenine dinucleotide in the cytosol. 12-methyl-trans-tridec-2-enoyl-ACPNAD+ oxidoreductase (A-specific) (EC 1.3.1.9), encoded by M083_RS16890.
- 14-methyl-trans-pentadec-2-enoyl-ACP + proton + Nicotinamide adenine dinucleotide - reduced -> 14-methyl-pentadecanoyl-ACP + Nicotinamide adenine dinucleotide in the cytosol. 14-methyl-trans-pentadec-2-enoyl-ACPNAD+ oxidoreductase (A-specific) (EC 1.3.1.9), encoded by M083_RS16890.
- 4-methyl-trans-pent-2-enoyl-ACP + proton + Nicotinamide adenine dinucleotide - reduced -> 4-methyl-pentanoyl-ACP + Nicotinamide adenine dinucleotide in the cytosol. 4-methyl-trans-pent-2-enoyl-ACPNAD+ oxidoreductase (A-specific) (EC 1.3.1.9), encoded by M083_RS16890.
- 6-methyl-trans-hept-2-enoyl-ACP + proton + Nicotinamide adenine dinucleotide - reduced -> 6-methyl-heptanoyl-ACP + Nicotinamide adenine dinucleotide in the cytosol. 6-methyl-trans-hept-2-enoyl-ACPNAD+ oxidoreductase (A-specific) (EC 1.3.1.9), encoded by M083_RS16890.
- 8-methyl-trans-non-2-enoyl-ACP + proton + Nicotinamide adenine dinucleotide - reduced -> 8-methyl-nonanoyl-ACP + Nicotinamide adenine dinucleotide in the cytosol. 8-methyl-trans-non-2-enoyl-ACPNAD+ oxidoreductase (A-specific) (EC 1.3.1.9), encoded by M083_RS16890.
- ATP + Coenzyme A + tetradecanoate (n-C14:0) -> AMP + Diphosphate + Tetradecanoyl-CoA (n-C14:0CoA) in the cytosol. Fatty-Acid- Coenzyme A Ligase (Tetradecanoate) (EC 6.2.1.3), encoded by M083_RS05390 or M083_RS02165 or M083_RS19575 or M083_RS17625 or M083_RS00310 or M083_RS13000.
- ATP + Coenzyme A + Hexadecanoate (n-C16:0) -> AMP + Palmitoyl-CoA (n-C16:0CoA) + Diphosphate in the cytosol. C160 Fatty Acid Activation (EC 6.2.1.3), encoded by M083_RS00310 or M083_RS13000 or M083_RS05390 or M083_RS02165 or M083_RS19575 or M083_RS17625.
- ATP + Coenzyme A + Hexadecenoate (n-C16:1) <-> AMP + Hexadecenoyl-CoA (n-C16:1CoA) + Diphosphate in the cytosol. Fatty-Acid- Coenzyme A Ligase (Hexadecenoate), encoded by M083_RS02165 or M083_RS19575 or M083_RS05390 or M083_RS17625 or M083_RS00310 or M083_RS13000.
- ATP + Coenzyme A + octadecanoate (n-C18:0) -> AMP + Diphosphate + Stearoyl-CoA (n-C18:0CoA) in the cytosol. C180 Fatty Acid Activation (EC 6.2.1.3), encoded by M083_RS19575 or M083_RS02165 or M083_RS05390 or M083_RS17625 or M083_RS00310 or M083_RS13000.
- ATP + Coenzyme A + octadecenoate (n-C18:1) -> AMP + Octadecenoyl-CoA (n-C18:1CoA) + Diphosphate in the cytosol. C181 Fatty Acid Activation (EC 6.2.1.3), encoded by M083_RS00310 or M083_RS13000 or M083_RS05390 or M083_RS02165 or M083_RS19575 or M083_RS17625.
- ATP + Coenzyme A + Fatty acid (Anteiso-C15:0) <-> fa4coa,Anteiso-C15:0 CoA Anteisopentadecanoyl-CoA + AMP + Diphosphate in the cytosol. fatty-acid--CoA ligase (ANTEISO15) (EC 6.2.1.3), encoded by M083_RS13000 or M083_RS00310 or M083_RS17625 or M083_RS05390 or M083_RS19575 or M083_RS02165.
- ATP + Coenzyme A + Fatty acid (Anteiso-C17:0) <-> fa12coa,Anteiso-C17:0 CoA Anteisoheptadecanoyl-CoA + AMP + Diphosphate in the cytosol. fatty-acid--CoA ligase (ANTEISO17) (EC 6.2.1.3), encoded by M083_RS17625 or M083_RS05390 or M083_RS19575 or M083_RS02165 or M083_RS13000 or M083_RS00310.
- ATP + Coenzyme A + Fatty acid (Iso-C14:0) <-> AMP + fa1coa,Iso-C14:0 CoA Isotetradecanoyl-CoA + Diphosphate in the cytosol. fatty-acid--CoA ligase (ISO14) (EC 6.2.1.3), encoded by M083_RS13000 or M083_RS00310 or M083_RS17625 or M083_RS19575 or M083_RS02165 or M083_RS05390.
- ATP + Coenzyme A + Fatty acid (Iso-C15:0) <-> AMP + fa3coa,Iso-C15:0 CoA Isopentadecanoyl-CoA + Diphosphate in the cytosol. fatty-acid--CoA ligase (ISO15) (EC 6.2.1.3), encoded by M083_RS17625 or M083_RS19575 or M083_RS02165 or M083_RS05390 or M083_RS13000 or M083_RS00310.
- ATP + Coenzyme A + Fatty acid (iso-C16:0) <-> AMP + fa6coa,Iso-C16:0 CoA Isohexadecanoyl-CoA + Diphosphate in the cytosol. fatty-acid--CoA ligase (ISO16) (EC 6.2.1.3), encoded by M083_RS19575 or M083_RS02165 or M083_RS05390 or M083_RS17625 or M083_RS00310 or M083_RS13000.
- ATP + Coenzyme A + Fatty acid (Iso-C17:0) <-> AMP + fa11coa, Iso-C17:0 CoA Isoheptadecanoyl-CoA + Diphosphate in the cytosol. fatty-acid--CoA ligase (ISO17) (EC 6.2.1.3), encoded by M083_RS17625 or M083_RS02165 or M083_RS19575 or M083_RS05390 or M083_RS13000 or M083_RS00310.

Subsystem: Fatty acid synthesis